RNA degradation - Pseudomonas asgharzadehiana
KEGG pathway pasg03018
Organism: Pseudomonas asgharzadehiana (Prokaryotes > Bacteria > other Gammaproteobacteria > Pseudomonas)
The steps and any description are KEGG's general ones. This genome's genes are matched to them by orthology.
Class: Genetic Information Processing > Folding, sorting and degradation

Genes:
* KSS96_27215: RNA pyrophosphohydrolase [K08311; EC 3.6.1.-]
* rne (KSS96_21820): ribonuclease E [K08300; EC 3.1.26.12]
* rhlB (KSS96_05730): ATP-dependent RNA helicase RhlB [K03732; EC 5.6.2.7]
* eno (KSS96_07260): phosphopyruvate hydratase [K01689; EC 4.2.1.11]
* pnp (KSS96_24330): polyribonucleotide nucleotidyltransferase [K00962; EC 2.7.7.8]
* KSS96_26740: DEAD/DEAH box helicase [K11927; EC 5.6.2.7]
* KSS96_24830: DEAD/DEAH box helicase [K11927; EC 5.6.2.7]
* rnr (KSS96_03600): ribonuclease R [K12573; EC 3.1.13.1]
* KSS96_09115: DEAD/DEAH box helicase [K05592; EC 5.6.2.7]
* recQ (KSS96_20655): DNA helicase RecQ [K03654; EC 5.6.2.4]
* KSS96_02100: RecQ family ATP-dependent DNA helicase [K03654; EC 5.6.2.4]
* rho (KSS96_27575): transcription termination factor Rho [K03628]
* dnaK (KSS96_24440): molecular chaperone DnaK [K04043]
* groL (KSS96_23165): chaperonin GroEL [K04077; EC 5.6.1.7]
* hfq (KSS96_03545): RNA chaperone Hfq [K03666]
* ppk1 (KSS96_27635): polyphosphate kinase 1 [K00937; EC 2.7.4.1]
* KSS96_24280: polynucleotide adenylyltransferase PcnB [K00970; EC 2.7.7.19]
